Organism: Arachis duranensis
Source: PlantRegMap
Method: promoter scan with the factor's binding motif, no further support

Genes with the motif in their promoter (376):
Aradu.015MP, Aradu.01KG4, Aradu.01UKP, Aradu.02WWA, Aradu.039HC, Aradu.05JBL, Aradu.07558, Aradu.07PU7, Aradu.07ZWB, Aradu.087VG, Aradu.09I0I, Aradu.0M36Q, Aradu.0QN5D, Aradu.0SD59, Aradu.0YY6A, Aradu.11E6F, Aradu.12EER, Aradu.13BEB, Aradu.142WQ, Aradu.14CGX, Aradu.164ZZ, Aradu.17WGB, Aradu.1E5BI, Aradu.1GY3R, Aradu.1L0UP,
Aradu.1LI5S, Aradu.1P8DE, Aradu.1UK1U, Aradu.22JUN, Aradu.25YD7, Aradu.26WCF, Aradu.27Y2W, Aradu.28IY4, Aradu.2I595, Aradu.2MS4E, Aradu.2SD9I, Aradu.33TZ2, Aradu.3FF8H, Aradu.3GW6C, Aradu.3II7H, Aradu.3NM6G, Aradu.3T9IA, Aradu.3Z3WB, Aradu.40EPU, Aradu.42K79, Aradu.42P16, Aradu.46DPL, Aradu.47HWK, Aradu.47T2G, Aradu.4853F,
Aradu.49AVJ, Aradu.4AV08, Aradu.4CL43, Aradu.4EQ9A, Aradu.4KE5Y, Aradu.4L0F2, Aradu.4MI1I, Aradu.4QM78, Aradu.4Z7N1, Aradu.5358D, Aradu.55JXA, Aradu.55ZC7, Aradu.598J8, Aradu.59JHX, Aradu.5AX5T, Aradu.5G65R, Aradu.5GI9E, Aradu.5H5EP, Aradu.5MS58, Aradu.5R05U, Aradu.5R9X5, Aradu.5RE8S, Aradu.5WY8M, Aradu.5Z6J8, Aradu.5ZU1X,
Aradu.62I6K, Aradu.62PJM, Aradu.639I9, Aradu.642DN, Aradu.65GB6, Aradu.65SUF, Aradu.6851U, Aradu.6F8B8, Aradu.6L2YS, Aradu.6N96V, Aradu.73FR9, Aradu.73S33, Aradu.74JTE, Aradu.755IM, Aradu.75P9Y, Aradu.77UQZ, Aradu.7C1WH, Aradu.7JU4H, Aradu.7R0PK, Aradu.7R2WH, Aradu.7RC99, Aradu.7SQ7P, Aradu.7SY4G, Aradu.7V43S, Aradu.80RUZ,
Aradu.82D3R, Aradu.84U8V, Aradu.8CI8S, Aradu.8E80A, Aradu.8F90P, Aradu.8IA8J, Aradu.8II80, Aradu.8J77Z, Aradu.8N3KD, Aradu.931XS, Aradu.94UYW, Aradu.98LW2, Aradu.9AZ4F, Aradu.9FF24, Aradu.9H9KW, Aradu.9I9RF, Aradu.9II7T, Aradu.9L9TA, Aradu.9NU69, Aradu.9R41N, Aradu.9SR9S, Aradu.9X9IJ, Aradu.9XN0V, Aradu.9Z1LJ, Aradu.9Z3FS,
Aradu.9Z71X, Aradu.A21MP, Aradu.A2NGY, Aradu.A4X5A, Aradu.A65UP, Aradu.A8QIM, Aradu.AEX62, Aradu.AF0JE, Aradu.AKG36, Aradu.AS232, Aradu.AS6JW, Aradu.B2GUM, Aradu.B3L18, Aradu.B5TUV, Aradu.B8JPS, Aradu.BE7PX, Aradu.BP6V6, Aradu.BTB7U, Aradu.BXX9H, Aradu.C6W6J, Aradu.CJJ6J, Aradu.CKD1V, Aradu.CPC6Y, Aradu.CT2LH, Aradu.CZY5Q,
Aradu.D20ES, Aradu.D588D, Aradu.D6JU0, Aradu.D7XHL, Aradu.D8Z9X, Aradu.D9UCD, Aradu.DAB9P, Aradu.DC3ML, Aradu.DK5WH, Aradu.DMV9T, Aradu.DN45L, Aradu.DU1NX, Aradu.E1JEZ, Aradu.E1NAR, Aradu.E3PX9, Aradu.E40QQ, Aradu.E6N9S, Aradu.E70M5, Aradu.EI543, Aradu.EN49C, Aradu.EPC1W, Aradu.EQY7L, Aradu.EVU80, Aradu.EZ8L5, Aradu.F0ADU,
Aradu.F4VRK, Aradu.F7E59, Aradu.FA88A, Aradu.FB7VW, Aradu.FD74L, Aradu.FRY2U, Aradu.FSY43, Aradu.FW60Z, Aradu.FZ08M, Aradu.G013M, Aradu.G0LY0, Aradu.G12B8, Aradu.G2BMP, Aradu.G455P, Aradu.G53U6, Aradu.G5902, Aradu.G7RL1, Aradu.GAA4H, Aradu.GC0ND, Aradu.GEY4G, Aradu.GHN0A, Aradu.H01IG, Aradu.H0F79, Aradu.H7G7L, Aradu.H9FC2,
Aradu.HQ61H, Aradu.HS8BJ, Aradu.I2WY0, Aradu.I7Y6M, Aradu.I9PC5, Aradu.I9VXB, Aradu.IA3CK, Aradu.IJ03H, Aradu.IR41I, Aradu.IW3LQ, Aradu.IWR1X, Aradu.J0IBZ, Aradu.J5UF5, Aradu.J6ZTL, Aradu.JE38X, Aradu.JG113, Aradu.JP8AE, Aradu.JPY6D, Aradu.JUW7B, Aradu.JW82A, Aradu.JYY5E, Aradu.K2KWG, Aradu.K63NX, Aradu.K6PB3, Aradu.K6W61,
Aradu.KG1UW, Aradu.KG1V7, Aradu.KY6ZZ, Aradu.L0LXL, Aradu.L1J0G, Aradu.L37KG, Aradu.L3NZR, Aradu.L4YA3, Aradu.L7JC3, Aradu.L88EX, Aradu.LCH2B, Aradu.LHZ1K, Aradu.LME5U, Aradu.LP0UW, Aradu.LW0UZ, Aradu.LY5MV, Aradu.M0IJ4, Aradu.M167P, Aradu.M1IA1, Aradu.M2CKG, Aradu.M2NRW, Aradu.M3E8Y, Aradu.M8I4Q, Aradu.M96PR, Aradu.M9CBS,
Aradu.MBU55, Aradu.MH0C1, Aradu.MIN9E, Aradu.N0BLW, Aradu.N132V, Aradu.N2M0E, Aradu.N3VMQ, Aradu.N6UYX, Aradu.N7KBZ, Aradu.N7NSR, Aradu.N7TR4, Aradu.N93EJ, Aradu.NB0W9, Aradu.P0E5I, Aradu.P0V8P, Aradu.P36VU, Aradu.P3PDP, Aradu.P49PE, Aradu.P4BZB, Aradu.P5YBM, Aradu.PAD3K, Aradu.PXA74, Aradu.PXP24, Aradu.PYC2A, Aradu.Q1YHV,
Aradu.Q44GX, Aradu.Q7961, Aradu.QEI5A, Aradu.QJ19Z, Aradu.QT9FH, Aradu.QY7CX, Aradu.R1VPZ, Aradu.R3HWW, Aradu.R3NZD, Aradu.R4H3N, Aradu.R4JGP, Aradu.R5JJ9, Aradu.R66UF, Aradu.R7QS7, Aradu.R7YVI, Aradu.RB1B4, Aradu.RER3E, Aradu.RG8LQ, Aradu.RJ2CI, Aradu.RKV4F, Aradu.RLC0G, Aradu.RLN4Q, Aradu.RLR8I, Aradu.RN6JQ, Aradu.RU8HS,
Aradu.RVU0Z, Aradu.RYN4L, Aradu.S1SNW, Aradu.S1T5J, Aradu.S6CPD, Aradu.S9BZU, Aradu.SBG0V, Aradu.SCE2E, Aradu.SX1LJ, Aradu.T52CY, Aradu.TF3BS, Aradu.TL1PL, Aradu.TN0B1, Aradu.TP255, Aradu.U0MA5, Aradu.U1T2G, Aradu.U3EK7, Aradu.U6AJ8, Aradu.U6B3Q, Aradu.U6HMB, Aradu.U908I, Aradu.UB3C3, Aradu.UGS4N, Aradu.UJC2A, Aradu.ULV47,
Aradu.UQR5P, Aradu.USI0I, Aradu.UU2H2, Aradu.UV8JW, Aradu.V874L, Aradu.V98IN, Aradu.VBF9Q, Aradu.VKS9N, Aradu.VM05W, Aradu.VNI34, Aradu.VQS6V, Aradu.VT0DP, Aradu.VX1FR, Aradu.W0P9E, Aradu.W1RJK, Aradu.W4MDF, Aradu.W8JHF, Aradu.W9V3C, Aradu.WAV5L, Aradu.WP4BZ, Aradu.WX32R, Aradu.X3LUW, Aradu.X7DNA, Aradu.X7PL8, Aradu.X995W,
Aradu.XC4LK, Aradu.XJR8J, Aradu.XP644, Aradu.XU9T7, Aradu.XZG8N, Aradu.Y19LW, Aradu.Y23WY, Aradu.Y5FNE, Aradu.Y6X63, Aradu.YC3N7, Aradu.YK9C7, Aradu.YQ061, Aradu.YZ1UD, Aradu.YZA37, Aradu.Z01DK, Aradu.Z2BTR, Aradu.Z2UCJ, Aradu.Z3H8H, Aradu.Z5EKS, Aradu.ZC5ID, Aradu.ZP9DF, Aradu.ZR9ZC, Aradu.ZS3RY, Aradu.ZSH0C, Aradu.ZTT1T,
Aradu.ZW5JF

Regulon: Aradu.N3N49 targets
